# Insect hormone biosynthesis - Suncus etruscus (white-toothed pygmy shrew)
KEGG pathway setr00981
Organism: Suncus etruscus (white-toothed pygmy shrew) (Eukaryotes > Animals > Mammals > Eulipotyphla)
Derived from the reference map by orthology, which does not show that the pathway is active here.
Class: Metabolism > Metabolism of terpenoids and polyketides

[Reactions]
- 2-trans,6-trans-Farnesal => Farnesoic acid. 2-trans,6-trans-Farnesal + NAD+ + H2O <=> Farnesoic acid + NADH + H+ (R08146, EC 1.2.1.3). Catalysed by aldehyde dehydrogenase (NAD+): ALDH3A2 (126013692), ALDH1B1 (126023505), ALDH16A1 (126027186), ALDH2 (126031066).
